A KEGG organism pathway
Organism: Veillonella rogosae (Prokaryotes > Bacteria > other Bacillota > Veillonella)
Derived from the reference map by orthology, which does not show that the pathway is active here.

Reaction sequence 1:
1. Acetyl-CoA <=> Acetyl phosphate. Acetyl-CoA + Orthophosphate <=> CoA + Acetyl phosphate (R00230, EC 2.3.1.8). Catalysed by phosphate acetyltransferase: pta (OKW85_09395).
2. Acetyl phosphate <=> Acetate. ATP + Acetate <=> ADP + Acetyl phosphate (R00315, EC 2.7.2.1). Catalysed by acetate kinase: OKW85_03170.

This pathway is Taurine and hypotaurine metabolism - Veillonella rogosae.
KEGG pathway vrg00430
Class: Metabolism > Metabolism of other amino acids

Modules complete in this genome:
Phosphate acetyltransferase-acetate kinase pathway, acetyl-CoA => acetate (M00579)
